Lipids in Chryseobacterium indologenes CI 885
Subsystem of EMBL GEMs Chryseobacterium indologenes CI 885, a genome-scale metabolic model of Chryseobacterium indologenes CI 885. It holds 7 reactions and 7 genes.
The model file names no subsystems; reactions are grouped by the subsystem or pathway that their identifiers have in BiGG, VMH, KEGG or MetaCyc, so a group may be only a fragment of its pathway.

reaction | equation | compartment | EC | gene rule | PMID
ACACT5r_1: Acetyl CoA C acyltransferase  decanoyl CoA | Acetyl-CoA + Decanoyl CoA <-> 3-Oxododecanoyl-CoA + CoA | cytosol | 2.3.1.16 | WP_062699244.1 | -
ACACT6r_1: Acetyl CoA C acyltransferase  dodecanoyl CoA | Acetyl-CoA + Dodecanoyl CoA n C120CoA <-> 3-Oxotetradecanoyl-CoA + CoA | cytosol | - | WP_062699244.1 | -
ACOAD20: Acyl CoA dehydrogenase  2 methylbutnoyl CoA | O2 + 2 2-Methylbutanoyl-CoA -> 2 H2O + 2 Trans-2-Methylbut-2-enoyl-CoA | cytosol | 1.3.99.2 | WP_062699242.1 or WP_062699683.1 | -
ACOAD4_1: Acyl CoA dehydrogenase  decanoyl CoA | NAD+ + Decanoyl CoA <-> Trans-Dec-2-enoyl-CoA + H+ + NADH | cytosol | 1.1.1, 1.3.99.3 | WP_062696925.1 | -
ACOAD5_1: Acyl CoA dehydrogenase  dodecanoyl CoA | NAD+ + Dodecanoyl CoA n C120CoA <-> H+ + NADH + Trans Dodec 2 enoyl CoA | cytosol | - | WP_062696925.1 | -
HACOADr: 3 hydroxyacyl CoA dehydrogenase | NAD+ + 3-Hydroxy-2-methylpropanoate -> H+ + NADH + S Methylmalonate semialdehyde | cytosol | - | WP_062699248.1 | -
KAS2: B-ketoacyl synthetase (n-C14:0) | Acetyl-CoA + 17 H+ + 6 Malonyl-CoA + 12 NADPH -> 6 CO2 + 7 CoA + 5 H2O + 12 NADP+ + Tetradecanoate (n-C14:0) | cytosol | 2.3.1.41 | WP_062698194.1 and WP_062698460.1 | -

Genes: WP_062699244.1, WP_062699242.1, WP_062699683.1, WP_062696925.1, WP_062699248.1, WP_062698194.1, WP_062698460.1